One subsystem of AGORA2 Bacteroides xylanisolvens ERR2221366, a genome-scale metabolic model of Bacteroides xylanisolvens ERR2221366, version 2.01: 7 reactions and 1 gene.

- Fe2+ + Protoporphyrin -> 2 H+ + Protoheme in the cytosol. Ferrochelatase, Cytosol, no gene assigned.
- L-Glutamate 1-semialdehyde <-> 5-Amino-4-oxopentanoate in the cytosol. glutamate-1-semialdehyde aminotransferase (EC 5.4.3.8), no gene assigned.
- 2 5-Amino-4-oxopentanoate -> 2 H2O + H+ + Porphobilinogen in the cytosol. Porphobilinogen Synthase (EC 4.2.1.24), no gene assigned.
- H2O + 4 Porphobilinogen -> Hydroxymethylbilane + 4 Ammonium in the cytosol. Hydroxymethylbilane Synthase (EC 2.5.1.61, 4.3.1.8), no gene assigned.
- Hydroxymethylbilane -> H2O + Uroporphyrinogen III in the cytosol. Uroporphyrinogen-Iii Synthase (EC 4.2.1.75), no gene assigned.
- 4 H+ + Uroporphyrinogen III -> 4 CO2 + Coproporphyrinogen III in the cytosol. Uroporphyrinogen Decarboxylase (Uroporphyrinogen Iii) (EC 4.1.1.37), no gene assigned.
- Coproporphyrinogen III + 2 H+ + O2 -> 2 CO2 + 2 H2O + Protoporphyrinogen IX in the cytosol. Coproporphyrinogen Oxidase (O2 Required) (EC 1.3.3.3), encoded by ERR2221366.contigs.RAST.CDS.3178.

Subsystem: Heme synthesis